One subsystem of 754.3 (emmamglass/ProbioticsAndWomensHealth), a genome-scale metabolic model of Pasteurella dagmatis: 6 reactions and 10 genes.
The model file names no subsystems; reactions are grouped by the subsystem or pathway that their identifiers have in BiGG, VMH, KEGG or MetaCyc, so a group may be only a fragment of its pathway.
Gene identifiers with a prefix, such as byl:A4V09_06095, appear to be sequence matches in KEGG and can belong to other species.

reaction | equation | compartment | EC | gene rule | PMID
Cytosol Aminopeptidase | R-S-Cysteinylglycine + H2O <=> Glycine + R-S-Alanine | cytosol | 3.4.11.1, 3.4.11.2, 3.4.11.23 | byl:A4V09_06095 or pdag:4362423_01155 or pdag:4362423_01209 or pdag:4362423_01921 or tid:Thein_1728 or pdag:4362423_00756 | -
L-cysteinylglycine dipeptidase | Cys-Gly + H2O <=> L-Cysteine + Glycine | cytosol | 3.4.11.1, 3.4.11.2, 3.4.11.23 | byl:A4V09_06095 or pdag:4362423_01155 or pdag:4362423_01209 or pdag:4362423_01921 or tid:Thein_1728 or pdag:4362423_00756 | -
Gamma-Glutamylcysteine Synthetase | ATP + L-Glutamate + L-Cysteine => gamma-Glutamylcysteine + ADP + Phosphate + H+ | cytosol | 6.3.2.2 | pdag:4362423_01318 | -
S-adenosylmethioninamine:cadaverine 3-aminopropyltransferase | Cadaverine + S-Adenosylmethioninamine <=> Aminopropylcadaverine + H+ + 5-Methylthioadenosine | cytosol | 2.5.1.16 | rbt:NOVO_00675 | -
Isocitrate Dehydrogenase (Nadp+) | NADP + Isocitrate => NADPH + CO2 + 2-Oxoglutarate | cytosol | 1.1.1.42 | pdag:4362423_01687 | -
Glutathione Reductase (Nadph) | Oxidized glutathione + NADPH + H+ <=> NADP + 2 GSH | cytosol | 1.6.4.2, 1.8.1.7 | pdag:4362423_02075 | -

Genes: byl:A4V09_06095, pdag:4362423_01155, pdag:4362423_01209, pdag:4362423_01921, tid:Thein_1728, pdag:4362423_00756, rbt:NOVO_00675, pdag:4362423_01318, pdag:4362423_01687, pdag:4362423_02075

Subsystem: Glutathione metabolism